Organism: Streptomyces echinatus. Proteins placed by automatic annotation (unreviewed entries).

Sub-pathway: (S)-tetrahydrodipicolinate from L-aspartate
Step 1 of 4: aspartate kinase (EC 2.7.2.4). Genes: FHS34_004130 (A0A7W9PV99)
  L-aspartate + ATP = 4-phospho-L-aspartate + ADP [RHEA:23776]
Step 2 of 4: aspartate-semialdehyde dehydrogenase (EC 1.2.1.11). Genes: asd (FHS34_000377, A0A7W9PPG0), asd (FHS34_004129, A0A7W9PVW3)
  L-aspartate 4-semialdehyde + phosphate + NADP(+) = 4-phospho-L-aspartate + NADPH + H(+) [RHEA:24284]
Step 3 of 4: 4-hydroxy-tetrahydrodipicolinate synthase (EC 4.3.3.7). Genes: dapA (FHS34_005548, A0A7W9PY08), dapA (FHS34_006748, A0A7W9Q0B4)
  L-aspartate 4-semialdehyde + pyruvate = (2S,4S)-4-hydroxy-2,3,4,5-tetrahydrodipicolinate + H2O + H(+) [RHEA:34171]
Step 4 of 4: 4-hydroxy-tetrahydrodipicolinate reductase (EC 1.17.1.8). Genes: dapB (FHS34_005553, A0A7W9USY1)
  (S)-2,3,4,5-tetrahydrodipicolinate + NAD(+) + H2O = (2S,4S)-4-hydroxy-2,3,4,5-tetrahydrodipicolinate + NADH + H(+) [RHEA:35323]
  (S)-2,3,4,5-tetrahydrodipicolinate + NADP(+) + H2O = (2S,4S)-4-hydroxy-2,3,4,5-tetrahydrodipicolinate + NADPH + H(+) [RHEA:35331]

Sub-pathway: LL-2,6-diaminopimelate from (S)-tetrahydrodipicolinate (succinylase route)
Step 1 of 3: 2,3,4,5-tetrahydropyridine-2,6-dicarboxylate N-succinyltransferase (EC 2.3.1.117). Genes: dapD (FHS34_006750, A0A7W9Q1N0)
  (S)-2,3,4,5-tetrahydrodipicolinate + succinyl-CoA + H2O = (S)-2-succinylamino-6-oxoheptanedioate + CoA [RHEA:17325]

Sub-pathway: DL-2,6-diaminopimelate from LL-2,6-diaminopimelate
Step 1 of 1: diaminopimelate epimerase (EC 5.1.1.7). Genes: dapF (FHS34_005492, A0A7W9UTE4)
  (2S,6S)-2,6-diaminopimelate = meso-2,6-diaminopimelate [RHEA:15393]

Sub-pathway: L-lysine from DL-2,6-diaminopimelate
Step 1 of 1: diaminopimelate decarboxylase (EC 4.1.1.20). Genes: lysA (FHS34_004112, A0A7W9PWZ4), lysA (FHS34_004825, A0A7W9UST7)
  meso-2,6-diaminopimelate + H(+) = L-lysine + CO2 [RHEA:15101]

Pathway: L-lysine biosynthesis via DAP pathway (amino-acid biosynthesis) in Streptomyces echinatus.
